Porphyrin metabolism - Desulfolithobacter dissulfuricans
KEGG pathway ddu00860
Organism: Desulfolithobacter dissulfuricans (Prokaryotes > Bacteria > Thermodesulfobacteriota > Desulfolithobacter)
Genes are placed on KEGG's reference pathway by orthology. The organism may not use every step.
Class: Metabolism > Metabolism of cofactors and vitamins

[Cobalamin biosynthesis, cobyrinate a,c-diamide => cobalamin (module M00122, partly present)]
1. Cob(II)yrinate a,c diamide => Adenosyl cobyrinate a,c diamide. 2 ATP + 2 Cob(II)yrinate a,c diamide + [Reduced NADPH---hemoprotein reductase] <=> 2 Triphosphate + 2 Adenosyl cobyrinate a,c diamide + [Oxidized NADPH---hemoprotein reductase] (R12184, EC 2.5.1.17). Catalysed by cob(I)alamin adenosyltransferase: cobO (GF1_15860).
2. Adenosyl cobyrinate a,c diamide => Adenosyl cobyrinate hexaamide. Adenosyl cobyrinate a,c diamide + 4 L-Glutamine + 4 ATP + 4 H2O <=> Adenosyl cobyrinate hexaamide + 4 L-Glutamate + 4 Orthophosphate + 4 ADP (R05225, EC 6.3.5.10). Catalysed by adenosylcobyric acid synthase: GF1_15370.
3. Adenosyl cobyrinate hexaamide => Adenosyl cobinamide. ATP + Adenosyl cobyrinate hexaamide + (R)-1-Aminopropan-2-ol <=> ADP + Orthophosphate + Adenosyl cobinamide (R07302, EC 6.3.1.10). Catalysed by adenosylcobinamide-phosphate synthase: cobD_1 (GF1_15360).
4. Adenosyl cobinamide => Adenosyl cobinamide phosphate. Adenosyl cobinamide + ATP <=> Adenosyl cobinamide phosphate + ADP (R05221, EC 2.7.1.156). Catalysed by adenosylcobinamide kinase / adenosylcobinamide-phosphate guanylyltransferase: cobP (GF1_15430). Alternatively: Adenosyl cobinamide + GTP <=> Adenosyl cobinamide phosphate + GDP (R06558, EC 2.7.1.156). Catalysed by adenosylcobinamide kinase / adenosylcobinamide-phosphate guanylyltransferase: cobP.
- Alternative to steps 3-4: Adenosyl cobyrinate hexaamide => Adenosyl cobinamide phosphate. Adenosyl cobyrinate hexaamide + D-1-Aminopropan-2-ol O-phosphate + ATP <=> Adenosyl cobinamide phosphate + ADP + Orthophosphate (R06529, EC 6.3.1.10). Catalysed by adenosylcobinamide-phosphate synthase: cobD_1.
5. Adenosyl cobinamide phosphate => Adenosine-GDP-cobinamide. Adenosyl cobinamide phosphate + GTP <=> Adenosine-GDP-cobinamide + Diphosphate (R05222, EC 2.7.7.62). Catalysed by adenosylcobinamide kinase / adenosylcobinamide-phosphate guanylyltransferase: cobP.
6. New starting compound: Dimethylbenzimidazole => N1-(5-Phospho-alpha-D-ribosyl)-5,6-dimethylbenzimidazole. Nicotinate D-ribonucleotide + Dimethylbenzimidazole <=> Nicotinate + N1-(5-Phospho-alpha-D-ribosyl)-5,6-dimethylbenzimidazole + H+ (R04148, EC 2.4.2.21). Catalysed by nicotinate-nucleotide--dimethylbenzimidazole phosphoribosyltransferase: cobT (GF1_15400).
7. N1-(5-Phospho-alpha-D-ribosyl)-5,6-dimethylbenzimidazole => alpha-Ribazole. Reaction R04594. No gene is listed for this step.
8. Adenosine-GDP-cobinamide + alpha-Ribazole => Cobamide coenzyme. Cobamide coenzyme + GMP <=> Adenosine-GDP-cobinamide + alpha-Ribazole (R05223, EC 2.7.8.26). Catalysed by adenosylcobinamide-GDP ribazoletransferase: cobS (GF1_15390).

[Cobalamin biosynthesis, anaerobic, uroporphyrinogen III => sirohydrochlorin => cobyrinate a,c-diamide (module M00924, partly present)]
1. Uroporphyrinogen III => Precorrin 2. 2 S-Adenosyl-L-methionine + Uroporphyrinogen III <=> 2 S-Adenosyl-L-homocysteine + Precorrin 2 (R03194, EC 2.1.1.107). Catalysed by uroporphyrinogen III methyltransferase / synthase: GF1_02070.
2. Precorrin 2 => Sirohydrochlorin. Precorrin 2 + NAD+ <=> Sirohydrochlorin + NADH + H+ (R03947, EC 1.3.1.76). Catalysed by precorrin-2 dehydrogenase: GF1_24360.
3. Sirohydrochlorin => Cobalt-sirohydrochlorin. Sirohydrochlorin + Cobalt ion <=> Cobalt-sirohydrochlorin + 2 H+ (R05807, EC 4.99.1.3). Catalysed by sirohydrochlorin cobaltochelatase: GF1_26160.
4. Cobalt-sirohydrochlorin => Cobalt-factor III. Reaction R05808. No gene is listed for this step.
5. Cobalt-factor III => Cobalt-precorrin 4. S-Adenosyl-L-methionine + Cobalt-factor III + Reduced acceptor <=> S-Adenosyl-L-homocysteine + Cobalt-precorrin 4 + Acceptor (R11580, EC 2.1.1.272). Catalysed by precorrin-3B C17-methyltransferase / cobalt-factor III methyltransferase: GF1_00190.
6. Cobalt-precorrin 4 => Cobalt-precorrin 5A. Cobalt-precorrin 4 + S-Adenosyl-L-methionine <=> Cobalt-precorrin 5A + S-Adenosyl-L-homocysteine (R05810, EC 2.1.1.271). Catalysed by precorrin-4/cobalt-precorrin-4 C11-methyltransferase: cbiF (GF1_26060).
7. Cobalt-precorrin 5A => Cobalt-precorrin 5B. Cobalt-precorrin 5A + H2O <=> Cobalt-precorrin 5B + Acetaldehyde (R07772, EC 3.7.1.12). Catalysed by cobalt-precorrin 5A hydrolase: GF1_26050.
8. Cobalt-precorrin 5B => Cobalt-precorrin 6. Cobalt-precorrin 5B + S-Adenosyl-L-methionine <=> Cobalt-precorrin 6 + S-Adenosyl-L-homocysteine (R07773, EC 2.1.1.195). Catalysed by cobalt-precorrin-5B (C1)-methyltransferase: cbiD (GF1_26090).
9. Cobalt-precorrin 6 => Cobalt-dihydro-precorrin 6. Reaction R05812. No gene is listed for this step.
10. Cobalt-dihydro-precorrin 6 => Cobalt-precorrin 7. Reaction R07774. No gene is listed for this step.
11. Cobalt-precorrin 7 => Cobalt-precorrin 8. Reaction R07775. No gene is listed for this step.
12. Cobalt-precorrin 8 <=> Cobyrinate (R05814, EC 5.4.99.60). Catalysed by precorrin-8X/cobalt-precorrin-8 methylmutase: cbiC (GF1_26100).
13. Cobyrinate => Cob(II)yrinate a,c diamide. Cobyrinate + 2 L-Glutamine + 2 ATP + 2 H2O <=> Cob(II)yrinate a,c diamide + 2 L-Glutamate + 2 ADP + 2 Orthophosphate (R05815, EC 6.3.5.11). Catalysed by cobyrinic acid a,c-diamide synthase: cobB (GF1_19010), cbiA (GF1_26110).

[Heme biosynthesis, plants and bacteria, glutamate => heme (module M00121, partly present)]
1. L-Glutamate => L-Glutamyl-tRNA(Glu). tRNA(Glu) + L-Glutamate + ATP <=> L-Glutamyl-tRNA(Glu) + Diphosphate + AMP (R05578, EC 6.1.1.17). Catalysed by glutamyl-tRNA synthetase: gltX (GF1_13020).
2. L-Glutamyl-tRNA(Glu) => (S)-4-Amino-5-oxopentanoate. L-Glutamyl-tRNA(Glu) + NADPH + H+ <=> (S)-4-Amino-5-oxopentanoate + tRNA(Glu) + NADP+ (R04109, EC 1.2.1.70). Catalysed by glutamyl-tRNA reductase: hemA (GF1_24330).
3. (S)-4-Amino-5-oxopentanoate => 5-Aminolevulinate. 5-Aminolevulinate <=> (S)-4-Amino-5-oxopentanoate (R02272, EC 5.4.3.8). Catalysed by glutamate-1-semialdehyde 2,1-aminomutase: hemL (GF1_25690).
4. 5-Aminolevulinate => Porphobilinogen. 2 5-Aminolevulinate <=> Porphobilinogen + 2 H2O (R00036, EC 4.2.1.24). Catalysed by porphobilinogen synthase: hemB (GF1_12070).
5. Porphobilinogen => Hydroxymethylbilane. 4 Porphobilinogen + H2O <=> Hydroxymethylbilane + 4 Ammonia (R00084, EC 2.5.1.61). Catalysed by hydroxymethylbilane synthase: hemC (GF1_02080).
6. Hydroxymethylbilane => Uroporphyrinogen III. Hydroxymethylbilane <=> Uroporphyrinogen III + H2O (R03165, EC 4.2.1.75). Catalysed by uroporphyrinogen III methyltransferase / synthase: GF1_02070.
7. Uroporphyrinogen III => Coproporphyrinogen III. Uroporphyrinogen III <=> Coproporphyrinogen III + 4 CO2 (R03197, EC 4.1.1.37). Catalysed by uroporphyrinogen decarboxylase: hemE (GF1_03710).
8. Coproporphyrinogen III => Protoporphyrinogen IX. Reaction R03220 or R06895. No gene is listed for this step.
9. Protoporphyrinogen IX => Protoporphyrin. Reaction R03222 or R09489 or R12605. No gene is listed for this step.
10. Protoporphyrin => Heme. Protoporphyrin + Fe2+ <=> Heme + 2 H+ (R00310, EC 4.98.1.1). Catalysed by protoporphyrin/coproporphyrin ferrochelatase: hemH (GF1_23900).

[Further reactions]
- Precorrin 3B => Precorrin 4. S-Adenosyl-L-methionine + Precorrin 3B <=> S-Adenosyl-L-homocysteine + Precorrin 4 (R05180, EC 2.1.1.131). Catalysed by precorrin-3B C17-methyltransferase / cobalt-factor III methyltransferase: GF1_00190.
- Precorrin 4 => Precorrin 5. S-Adenosyl-L-methionine + Precorrin 4 <=> S-Adenosyl-L-homocysteine + Precorrin 5 (R05181, EC 2.1.1.133). Catalysed by precorrin-4/cobalt-precorrin-4 C11-methyltransferase: cbiF.
- Precorrin 8X <=> Hydrogenobyrinate (R05177, EC 5.4.99.61). Catalysed by precorrin-8X/cobalt-precorrin-8 methylmutase: cbiC.
- Hydrogenobyrinate => Hydrogenobyrinate a,c diamide. Hydrogenobyrinate + 2 L-Glutamine + 2 ATP + 2 H2O <=> Hydrogenobyrinate a,c diamide + 2 Orthophosphate + 2 L-Glutamate + 2 ADP (R05224, EC 6.3.5.9). Catalysed by cobyrinic acid a,c-diamide synthase: cobB, cbiA.
- Coproporphyrin III => Fe-coproporphyrin III. Fe-coproporphyrin III + 2 H+ <=> Coproporphyrin III + Fe2+ (R11329, EC 4.99.1.9). Catalysed by protoporphyrin/coproporphyrin ferrochelatase: hemH.
- Fe-coproporphyrin III => Heme. Fe-coproporphyrin III + 2 S-Adenosyl-L-methionine <=> Heme + 2 CO2 + 2 5'-Deoxyadenosine + 2 L-Methionine (R12002, EC 1.3.98.6). Catalysed by AdoMet-dependent heme synthase: GF1_03730.
- Cob(I)yrinate a,c diamide => Adenosyl cobyrinate a,c diamide. Cob(I)yrinate a,c diamide + ATP <=> Adenosyl cobyrinate a,c diamide + Triphosphate (R05220, EC 2.5.1.17). Catalysed by cob(I)alamin adenosyltransferase: cobO.
- Uroporphyrinogen I => Coproporphyrinogen I. Uroporphyrinogen I <=> Coproporphyrinogen I + 4 CO2 (R04972, EC 4.1.1.37). Catalysed by uroporphyrinogen decarboxylase: hemE.
- Cob(I)alamin => Cobamide coenzyme. ATP + Cob(I)alamin <=> Triphosphate + Cobamide coenzyme (R01492, EC 2.5.1.17). Catalysed by cob(I)alamin adenosyltransferase: cobO.
- Cobinamide => Adenosyl cobinamide. ATP + Cobinamide <=> Triphosphate + Adenosyl cobinamide (R07268, EC 2.5.1.17). Catalysed by cob(I)alamin adenosyltransferase: cobO.
- Aminoimidazole ribotide => 5-Hydroxybenzimidazole. Aminoimidazole ribotide + S-Adenosyl-L-methionine + Reduced acceptor <=> 5-Hydroxybenzimidazole + 5'-Deoxyadenosine + L-Methionine + Formate + Ammonia + Orthophosphate + Acceptor (R11919, EC 4.1.99.23). Catalysed by 5-hydroxybenzimidazole synthase: thiC (GF1_11200).
